Phospholipid biosynthesis in Candidatus Daviesbacteria bacterium

Genome GCA_016432425.1 (Other_Bacteria); 1 of 8 orthologous groups present.

- PgpB, Membrane-associated phospholipid phosphatase (COG0671; EC 3.1.3.27): HYW45_02175 (QQG43000.1, 221 aa)
  a 1,2-diacyl-sn-glycero-3-phospho-(1'-sn-glycero-3'-phosphate) + H2O = a 1,2-diacyl-sn-glycero-3-phospho-(1'-sn-glycerol) + phosphate
Not found in this genome: PlsB (COG2937), PlsC (COG0204), CdsA (COG0575), Cls (COG1502), Psd (COG0688), PgsA (COG0558), PgpA (COG1267)
